Organism: Hydrogenovibrio marinus. Proteins placed by automatic annotation (unreviewed entries).

Sub-pathway: L-cysteine from L-serine
Step 2 of 2: cysteine synthase (EC 2.5.1.47). Genes: EI16_02730 (A0A066ZP26)
  O-acetyl-L-serine + hydrogen sulfide = L-cysteine + acetate [RHEA:14829]

Pathway: L-cysteine biosynthesis (amino-acid biosynthesis) in Hydrogenovibrio marinus.
